Organism: Elaeis guineensis
Source: MapMan bin assignment (PLAZA 5.0)

SOS (Salt Overly Sensitive) signalling pathway (7):
p5.00_sc00166_p0051, p5.00_sc00003_p0037, p5.00_sc00164_p0001, p5.00_sc00001_p0734, p5.00_sc00200_p0006, p5.00_sc00164_p0002, p5.00_sc00116_p0038

Gibberellin-abscisic acid signalling pathways crosstalk (7):
p5.00_sc00001_p0831, p5.00_sc00018_p0255, p5.00_sc00031_p0149, p5.00_sc00087_p0033, p5.00_sc00087_p0034, p5.00_sc00092_p0033, p5.00_sc00105_p0048

MapMan bin: External stimuli response > salinity
Identifier: 26.6
Parent bin: External stimuli response
Child terms with annotated genes: External stimuli response > salinity > SOS (Salt Overly Sensitive) signalling pathway (7); External stimuli response > salinity > gibberellin-abscisic acid signalling pathways crosstalk (7)
